A KEGG organism pathway
Organism: Cellulosimicrobium sp. TH-20 (Prokaryotes > Bacteria > Actinomycetota > Cellulosimicrobium)
The steps and any description are KEGG's general ones. This genome's genes are matched to them by orthology.

Genes:
* B8281_04840: epoxide hydrolase [K21159]

Compounds on the reference map, across all species:
L-Tyrosine; Malonyl-CoA; Chorismate; D-Mannose 1-phosphate; 6-Methylsalicylate; C-1027 Chromophore; Aromatized C-1027 chromophore; dTDP-4-dimethylamino-4,6-dideoxy-5-C-methyl-D-allose; 3,4-Dihydro-7-methoxy-2-methylene-3-oxo-2H-1,4-benzoxazine-5-carbonyl-CoA; (S)-3-Chloro-4,5-dihydroxy-beta-phenylalanyl-[pcp]; 3,4-Dihydro-7-methoxy-2-methylene-3-oxo-2H-1,4-benzoxazine-5-carboxylic acid; Calicheamicin gamma(1)I; Neocarzinostatin chromophore; 2-Amino-2-deoxyisochorismate; 3-(1-Carboxyvinyloxy)anthranilate; (S)-3-Chloro-beta-tyrosyl-[pcp]; 2-Hydroxy-7-methoxy-5-methyl-1-naphthoate; 2-Hydroxy-7-methoxy-5-methyl-1-naphthoyl-CoA; 2-Hydroxy-5-methyl-1-naphthoate; 2,7-Dihydroxy-5-methyl-1-naphthoate; Maduropeptin chromophore; Kedarcidin chromophore; 3,4-Dihydro-2-methylene-3-oxo-2H-1,4-benzoxazine-5-carboxylate; 3,4-Dihydro-7-hydroxy-2-methylene-3-oxo-2H-1,4-benzoxazine-5-carboxylate; (S)-beta-Tyrosine; (S)-beta-Tyrosyl-[pcp]; 3-(4-Hydroxyphenyl)-3-oxopropanoyl-[pcp]; 6-Methylsalicylyl-CoA; 3,6-Dimethylsalicylyl-CoA; NDP-D-mannose; NDP-4-oxo-6-deoxy-D-mannose; NDP-2,6-dideoxy-D-glycero-hex-2-enos-4-ulose; NDP-2-amino-4-oxo-2,6-dideoxy-D-galactose; NDP-2-amino-2,6-dideoxy-D-galactose; NDP-2-methylamino-2,6-dideoxy-D-galactose; 3,6,8-Trihydroxy-2-naphthoate; 3,6,7,8-Tetrahydroxy-2-naphthoate; 3-Hydroxy-6,7,8-trimethoxy-2-naphthoate; 3-Hydroxy-7,8-dimethoxy-6-isopropoxy-2-naphthoate; 3-Hydroxy-7,8-dimethoxy-6-isopropoxy-2-naphthoyl-CoA; Azatyrosine; (R)-2-Aza-beta-tyrosine; (R)-2-Aza-beta-tyrosyl-[pcp]; (R)-2-Aza-3-chloro-beta-tyrosyl-[pcp]; Calicheamicinone; Calicheamicin T0; 4-Deoxy-4-thio-alpha-D-digitoxosyl-calicheamicin T0; Calicheamicin PsAg; Calicheamicin alpha1(I); Calicheamicin alpha3(I); Orsellinate-[acp]; 2-Methoxyorsellinate-[acp]; 5-Iodo-2-methoxyorsellinate-[acp]; 3-Hydroxy-5-iodo-2-methoxyorsellinate-[acp]; 5-Iodo-2,3-dimethoxyorsellinate-[acp]; dTDP-4-hydroxyamino-4,6-dideoxy-alpha-D-glucose; dTDP-4-deoxy-4-thio-alpha-D-digitoxose; dTDP-3-O-methyl-beta-L-rhamnose; dTDP-4-ethylamino-3-O-methyl-2,4-dideoxy-L-threo-pentopyranose; 3-Hydroxyhexadeca-4,6,8,10,12,14-hexaenoyl-[acp]; 1,3,5,7,9,11,13-Pentadecaheptaene; 3-(2-Chloro-3-hydroxy-4-methoxyphenyl)-3-hydroxypropanoyl-[pcp]; dTDP-madurosamine

This pathway is Biosynthesis of enediyne antibiotics - Cellulosimicrobium sp. TH-20.
KEGG pathway cet01059
Class: Metabolism > Metabolism of terpenoids and polyketides

Enediyne natural products are potent antitumor antibiotics produced by a variety of Actinomycetes. Enediyne has a unique structure consisting of three building blocks: aromatic, sugar and enediyne core. The enediyne core contains two acetylenic groups conjugated to a double bond in a 9- or 10-membered ring, and it is synthesized by an iterative type I polyketide synthase and other tailoring proteins. The 10-membered enediyne such as calicheamicin also contains an allylic trisulfide group, which acts as a trigger for diradical formation. This diagram shows the biosynthesis of C-1027, maduropeptin, neocarzinostatin, kedarcidin and calicheamicin. Some aromatic moieties are synthesized via iterative type I polyketide synthases, and others are derived from chorismate and aromatic amino acids such as tyrosine and azatyrosine. Finally, the aromatic and sugar building blocks are attached to the enediyne core by acyltransferases, condensation enzymes and glucosyltransferases.

Related pathways:
* Phenylalanine, tyrosine and tryptophan biosynthesis; Polyketide sugar unit biosynthesis; Pyruvate metabolism
